Organism: Aegilops tauschii
Source: PlantRegMap (part 2 of 3)
Method: promoter scan with the factor's binding motif, no further support

Genes with the motif in their promoter, continued:
F775_02267, F775_09478, F775_08843, F775_12930, F775_32362, F775_15942, F775_31168, F775_42321, F775_02367, F775_30717, F775_21119, F775_07923, F775_05045, F775_01772, F775_08132, F775_01941, F775_14897, F775_30106, F775_10625, F775_15304, F775_05797, F775_25313, F775_29090, F775_30208, F775_05719,
F775_21595, F775_25109, F775_05055, F775_32298, F775_23460, F775_17497, F775_31660, F775_30332, F775_11318, F775_00266, F775_25524, F775_21452, F775_25437, F775_27567, F775_27391, F775_12441, F775_42882, F775_42305, F775_29912, F775_22943, F775_14884, F775_24571, F775_14266, F775_05514, F775_28104,
F775_02876, F775_32047, F775_11600, F775_13203, F775_17443, F775_05644, F775_26188, F775_29507, F775_06895, F775_42257, F775_01282, F775_16788, F775_30304, F775_10421, F775_09903, F775_31106, F775_05278, F775_32109, F775_27634, F775_21563, F775_33038, F775_15276, F775_32546, F775_05095, F775_23771,
F775_21673, F775_16119, F775_14703, F775_23328, F775_01630, F775_32652, F775_32200, F775_15627, F775_14250, F775_27832, F775_08645, F775_17369, F775_18590, F775_52696, F775_42403, F775_42308, F775_09109, F775_10266, F775_18987, F775_05782, F775_02577, F775_14784, F775_04190, F775_14191, F775_09752,
F775_05455, F775_29462, F775_16372, F775_08089, F775_17285, F775_20322, F775_13367, F775_00763, F775_17564, F775_04401, F775_29297, F775_52577, F775_05677, F775_16937, F775_22258, F775_21067, F775_43323, F775_26201, F775_32056, F775_29903, F775_07502, F775_05034, F775_08789, F775_29888, F775_31030,
F775_21333, F775_13477, F775_20456, F775_13463, F775_30684, F775_05211, F775_15385, F775_05416, F775_24380, F775_04205, F775_18624, F775_06005, F775_21909, F775_08091, F775_20461, F775_06730, F775_08718, F775_25192, F775_29068, F775_18708, F775_16583, F775_52287, F775_25128, F775_30357, F775_18124,
F775_07250, F775_43639, F775_17687, F775_31610, F775_06049, F775_06131, F775_27724, F775_05513, F775_01764, F775_28121, F775_02289, F775_43520, F775_07202, F775_27104, F775_31716, F775_17803, F775_30066, F775_01025, F775_31318, F775_01062, F775_18618, F775_21034, F775_06991, F775_32969, F775_29168,
F775_03302, F775_31326, F775_24379, F775_52360, F775_01323, F775_16448, F775_08058, F775_25827, F775_12027, F775_29343, F775_24460, F775_30825, F775_07571, F775_07309, F775_12506, F775_14039, F775_13016, F775_06931, F775_03368, F775_33224, F775_03044, F775_09146, F775_31997, F775_11937, F775_24097,
F775_31743, F775_25327, F775_19821, F775_02463, F775_30939, F775_21198, F775_25958, F775_23966, F775_21442, F775_22157, F775_25774, F775_03161, F775_29747, F775_23775, F775_29435, F775_27778, F775_31735, F775_27011, F775_21214, F775_21784, F775_19788, EPlATAG00000000340, F775_17422, F775_26456, F775_42269,
F775_31570, F775_31021, F775_16030, F775_29819, F775_26802, F775_20087, F775_24298, F775_30115, F775_43709, F775_00089, F775_22783, F775_24955, F775_06283, F775_30268, F775_27110, F775_01121, F775_02782, F775_06548, F775_02063, F775_23011, F775_31383, F775_00457, F775_20724, F775_28093, F775_09638,
F775_08919, F775_29549, F775_32959, F775_25617, F775_01043, F775_22389, F775_31200, F775_24948, F775_31868, F775_32329, F775_04841, F775_18496, F775_08805, F775_14414, F775_30146, F775_11675, F775_06210, F775_26503, F775_01330, F775_22312, F775_20968, F775_25682, F775_06487, F775_21980, F775_12107,
F775_52281, F775_24098, F775_17579, F775_05905, F775_00963, F775_28558, F775_05451, F775_19166, F775_04494, F775_10740, F775_13447, F775_00653, F775_10023, F775_28130, F775_05750, F775_02883, F775_03271, F775_10827, F775_08810, F775_27402, F775_08383, F775_07668, F775_13793, F775_26914, F775_09922,
F775_08598, F775_20384, F775_30350, F775_32505, F775_06950, F775_52079, F775_25977, F775_09480, F775_16535, F775_25037, F775_05036, F775_00954, F775_14840, F775_05043, F775_10846, F775_27495, F775_25067, F775_14144, F775_06918, F775_24848, F775_03706, F775_28895, F775_31612, F775_11165, F775_01773,
F775_11089, F775_22179, F775_27413, F775_02742, F775_28186, F775_03677, F775_14408, F775_20820, F775_09463, F775_27529, F775_08958, F775_01799, F775_29582, F775_30236, F775_15767, F775_03358, F775_01579, F775_28853, F775_24171, EPlATAG00000001297, F775_07186, F775_21284, F775_15433, F775_14027, F775_06368,
F775_12140, F775_13204, F775_01813, F775_03140, F775_18286, F775_01700, F775_42483, F775_01558, F775_17205, F775_24668, F775_08864, F775_01848, F775_44074, F775_18127, F775_31742, F775_07924, F775_43610, F775_21272, F775_03339, F775_01576, F775_11755, F775_32110, F775_25167, F775_06034, F775_18121,
F775_28789, F775_26306, F775_14926, F775_27098, F775_16235, F775_18778, F775_14556, F775_20015, F775_23187, F775_27878, F775_07050, F775_26183, F775_12312, F775_43272, F775_43648, F775_43791, F775_32439, F775_28411, F775_12289, F775_13956, F775_00953, F775_02617, F775_10802, F775_42765, F775_32527,
F775_43281, F775_18889, F775_09202, F775_07535, F775_14034, F775_28767, F775_18928, F775_24897, F775_18002, F775_23155, F775_08295, F775_09284, F775_00443, F775_32636, F775_00872, F775_27938, F775_31575, F775_27029, F775_10107, F775_00864, F775_14980, F775_11861, F775_28654, F775_07795, F775_28491,
F775_30841, F775_29564, F775_15435, F775_07725, F775_20894, F775_43273, F775_28232, F775_01590, F775_30316, F775_20542, F775_20811, F775_24413, F775_19509, F775_25907, F775_29084, F775_31839, F775_05946, EPlATAG00000001367, F775_01664, F775_20741, F775_06027, F775_08256, F775_02926, F775_11593, F775_03578,
F775_24913, F775_01662, F775_05956, F775_15120, F775_15449, F775_09003, F775_28746, F775_02119, F775_30562, F775_43053, F775_12207, F775_27988, F775_23386, F775_30965, F775_32598, F775_07058, F775_29730, F775_18328, F775_01643, F775_31349, F775_24496, F775_20620, F775_21781, F775_05494, F775_07720,
F775_25679, F775_21476, F775_28309, F775_43075, F775_31852, F775_10108, F775_10281, F775_18638, F775_31469, F775_18438, F775_52545, F775_22692, F775_42458, F775_03766, F775_26049, F775_21478, F775_11950, F775_07242, F775_17532, F775_12466, F775_23772, F775_29916, F775_08257, F775_06647, F775_05452,
F775_19025, F775_05284, F775_25695, F775_25598, F775_07909, F775_30933, F775_28225, F775_32885, F775_26246, F775_20459, F775_00859, F775_28923, F775_24295, F775_29327, F775_13501, F775_30820, F775_43954, F775_02348, F775_29952, F775_24484, F775_30283, F775_31754, F775_00654, F775_00403, F775_13061,
F775_26726, F775_29641, F775_05515, F775_26980, F775_17188, F775_20903, F775_05859, F775_01851, F775_09729, F775_07631, F775_09682, F775_13838, F775_24135, F775_06091, F775_28823, F775_30415, F775_25101, F775_27459, F775_01134, F775_26035, F775_22032, F775_33025, F775_01818, F775_42997, F775_29996,
F775_15688, F775_24804, F775_31654, F775_01553, F775_09394, F775_11878, F775_15294, F775_32678, F775_31762, F775_15985, F775_22787, F775_52233, F775_10594, F775_27091, F775_20030, F775_21644, F775_32290, F775_19227, F775_11146, F775_13404, F775_19333, F775_28123, F775_05595, F775_26165, F775_25144,
F775_28717, F775_26405, F775_28112, F775_27086, F775_03735, F775_20232, F775_32733, F775_43190, F775_06139, F775_43991, F775_28259, F775_23444, F775_20750, F775_18347, F775_05594, F775_20073, F775_24063, F775_23664, F775_23446, F775_28218, F775_13382, F775_32557, F775_16378, F775_43970, F775_52309,
F775_32373, F775_28192, F775_13952, F775_10808, F775_05714, F775_07315, F775_15909, F775_03466, F775_05475, F775_23644, F775_27499, F775_30844, F775_29813, F775_01355, F775_08374, F775_18714, F775_05922, F775_12043, F775_08546, F775_26303, F775_13518, F775_31882, F775_00382, F775_26187, F775_29482,
F775_25299, F775_03956, F775_10198, F775_10392, F775_21833, F775_29750, F775_17762, F775_10743, F775_07064, F775_32758, F775_27124, F775_19568, F775_05975, F775_15133, F775_17582, F775_29957, EPlATAG00000002279, F775_30032, F775_25837, F775_06185, F775_09116, F775_05837, F775_12511, F775_22927, F775_20723,
F775_00659, EPlATAG00000001732, F775_42660, F775_32122, F775_30201, F775_27087, F775_21927, F775_09972, F775_26731, F775_02809, F775_16815, F775_01649, F775_43375, F775_21517, F775_17447, F775_21896, F775_27466, F775_26356, F775_07176, F775_08188, F775_14276, F775_43527, F775_06288, F775_11883, F775_07177,
F775_43911, F775_12333, F775_05136, F775_01442, F775_25252, F775_19090, F775_04051, F775_06425, F775_00469, F775_22124, F775_05973, F775_01910, F775_10879, F775_07155, F775_10957, F775_00218, F775_23326, F775_00277, F775_17179, F775_12517, F775_22959, F775_03197, F775_09654, F775_27866, F775_09071,
F775_16763, F775_03327, F775_43467, F775_32781, F775_26341, F775_30427, F775_05470, F775_01735, F775_32929, F775_31248, F775_15997, F775_52548, F775_22892, F775_05982, F775_07877, F775_21958, F775_42886, F775_04208, F775_22372, F775_07266, F775_22115, F775_21053, F775_25696, F775_33150, F775_10320,
F775_32342, F775_31009, F775_10330, F775_02312, F775_28084, F775_13525, F775_26888, F775_43125, F775_04320, EPlATAG00000002668, F775_04837, F775_10155, F775_32180, F775_01744, F775_26682, F775_18378, F775_12615, F775_06257, F775_07088, F775_16380, F775_10596, F775_11581, F775_04522, F775_27092, F775_08970,
F775_21183, F775_30728, F775_10342, F775_27138, F775_09059, F775_31859, F775_23796, F775_30827, F775_23976, F775_27096, F775_01105, F775_12960, F775_02170, F775_17263, F775_31635, F775_18690, F775_15629, F775_01987, F775_03775, F775_07278, F775_01601, EPlATAG00000001398, F775_17166, F775_03691, F775_30807,
F775_18313, F775_18138, F775_04260, F775_06533, F775_43921, F775_18809, F775_52330, F775_10506, F775_09610, F775_08845, F775_09159, F775_31978, F775_32137, F775_06809, F775_10715, F775_23063, F775_28060, F775_26821, F775_21487, F775_27815, F775_12613, F775_00499, F775_03465, F775_17130, F775_14830,
F775_25191, F775_10515, F775_27855, F775_11261, F775_15641, F775_27160, F775_13221, F775_31722, F775_32670, F775_19241, F775_31104, F775_11866, F775_01812, F775_11392, F775_16653, F775_14853, F775_11193, F775_02034, F775_12199, F775_52413, F775_13835, F775_13985, F775_12268, F775_20424, F775_21336,
F775_30670, F775_19365, F775_01730, F775_20717, F775_20669, F775_29453, F775_32293, F775_26921, F775_28548, F775_06874, F775_04925, F775_32062, F775_20083, F775_21440, F775_15415, F775_02564, F775_05391, F775_23816, F775_09944, F775_19195, F775_22732, F775_25613, F775_02309, F775_04180, F775_29476,
F775_18614, F775_18739, F775_25952, F775_12049, F775_04280, F775_52518, F775_02622, F775_23735, F775_42733, F775_03168, F775_30930, F775_09450, F775_24563, F775_19997, F775_06439, F775_24631, F775_52283, F775_29499, F775_30399, F775_11664, F775_29870, F775_11269, F775_05995, F775_07842, F775_26459,
F775_19217, F775_21659, F775_23678, F775_14507, F775_21120, F775_28136, F775_43438, F775_33162, F775_04457, F775_05547, F775_28122, F775_29396, F775_11668, F775_00432, F775_19521, F775_09616, F775_12568, F775_08096, F775_23536, F775_42566, F775_08988, F775_32265, F775_26216, F775_20703, F775_13957,
F775_23130, F775_14132, F775_31408, F775_11222, F775_28401, F775_07122, F775_25220, F775_26385, F775_43942, F775_09199, F775_06300, F775_26490, F775_23135, F775_20753, F775_52224, F775_31493, F775_09563, F775_16102, F775_26008, F775_28933, F775_02694, EPlATAG00000002786, F775_13532, F775_14918, F775_22897,
F775_21585, F775_30573, F775_08981, F775_09831, F775_03438, F775_04730, F775_02540, F775_31336, F775_27559, F775_08233, F775_52470, F775_26360, F775_07017, F775_06229, F775_05106, F775_20488, F775_22540, F775_02952, F775_06603, F775_26399, F775_43073, F775_03664, F775_09465, F775_32709, F775_26493,
F775_03503, F775_31935, F775_32039, F775_13027, F775_16056, F775_27534, F775_24336, F775_12904, F775_10137, F775_30166, F775_26475, F775_23766, F775_29331, F775_10717, F775_28565, F775_07185, F775_24389, F775_08083, F775_42843, F775_27974, F775_04301, F775_03365, F775_01444, F775_28588, F775_11342,
F775_31549, F775_05341, F775_04257, F775_23511, F775_23896, F775_25125, F775_06334, F775_22450, F775_08795, F775_01511, F775_24670, F775_24791, F775_16946, F775_14072, F775_10065, F775_52088, F775_15825, F775_14612, F775_06597, F775_24973, F775_30408, F775_05565, F775_20614, F775_31677, F775_07345,
F775_16464, F775_09999, F775_26239, F775_52435, F775_05903, F775_23230, F775_20233, F775_30395, F775_09057, F775_23758, F775_25567, F775_28462, F775_08694, F775_31991, F775_31297, F775_19276, F775_02847, F775_00601, F775_52580, F775_01765, F775_31630, F775_04926, F775_06306, F775_52461, F775_02558,
F775_09577, F775_13376, F775_23723, F775_02528, F775_21907, F775_14760, F775_11204, F775_04913, F775_13422, F775_24052, F775_02196, F775_00678, F775_01262, F775_08657, F775_42645, F775_31506, F775_01003, F775_15456, F775_29064, F775_09845, F775_30102, F775_28733, F775_00555, F775_31498, F775_14974,
F775_32629, F775_29322, F775_32111, F775_27420, F775_06553, F775_08537, F775_16456, F775_26167, F775_32194, F775_23272, F775_01118, F775_08090, F775_03261, F775_19664, F775_22313, F775_06144, F775_22512, F775_18672, F775_26920, F775_26500, F775_25103, F775_16827, F775_29788, F775_09155, F775_00083,
F775_15309, F775_22062, F775_17371, F775_11525, F775_25844, F775_00938, F775_26839, F775_21533, F775_06846, F775_27360, F775_32609, F775_25925, F775_06242, F775_27131, F775_08452, F775_19369, F775_24464, F775_16016, F775_27831, F775_07263, F775_18183, F775_21573, F775_08819, F775_30311, F775_06641,
F775_00113, F775_28958, F775_30760, EPlATAG00000002342, F775_23902, F775_19598, F775_24934, F775_52376, F775_04216, F775_18441, F775_09382, F775_20512, F775_32726, F775_01991, F775_31815, F775_05231, F775_10691, F775_08743, F775_09131, F775_24030, F775_19252, F775_05105, F775_29251, F775_19293, F775_07911,
F775_28947, F775_05856, F775_19689, F775_11827, F775_33139, F775_24558, F775_44092, F775_06651, F775_01840, F775_28269, F775_23647, F775_14925, F775_05526, F775_27165, F775_19097, F775_42338, F775_12272, F775_20875, F775_18049, F775_27753, F775_09808, F775_07120, F775_00057, F775_22907, F775_12893,
EPlATAG00000000267, F775_32703, F775_15200, F775_02639, F775_28076, F775_11484, F775_21355, F775_15953, F775_24756, F775_07369, F775_08221, F775_06610, F775_06400, F775_19760, F775_31645, F775_32794, F775_32637, F775_17979, F775_43702, F775_11055, F775_06295, F775_20431, F775_29183, F775_31521, F775_28227,
F775_29163, F775_16009, F775_14010, F775_27073, F775_02134, F775_18686, F775_29762, F775_13088, F775_23150, F775_02419, F775_31857, F775_16635, F775_13522, F775_02060, F775_13804, F775_32259, F775_03732, F775_16559, F775_22061, F775_11871, F775_25789, F775_08655, F775_16382, F775_30191, F775_32805,
EPlATAG00000001244, F775_19379, F775_02704, F775_25438, F775_28011, F775_32513, F775_00454, F775_02023, F775_30240, F775_19634, F775_11566, F775_08842, F775_26227, F775_08409, F775_21365, F775_06841, F775_27338, F775_24830, F775_30197, F775_26764, F775_12213, F775_21445, F775_52547, F775_44094, F775_20219,
F775_24574, F775_08827, F775_30741, F775_22657, F775_25189, F775_04631, F775_29112, F775_27216, F775_13907, F775_10116, F775_15793, F775_06360, F775_08558, F775_10978, F775_08329, F775_24079, F775_05914, F775_27777, F775_13632, F775_13657, F775_01702, F775_19280, F775_20654, F775_52685, F775_28226,
F775_30794, F775_08477, F775_52707, F775_06443, F775_02703, F775_32809, F775_20579, F775_15880, F775_26400, F775_16862, F775_00294, F775_13654, F775_20282, F775_07901, F775_42547, F775_25440, F775_13764, F775_23582, F775_04792, F775_03899, F775_11423, F775_20321, F775_28346, F775_05467, F775_42453,
F775_04780, F775_20005, F775_27936, F775_01267, F775_23631, F775_13836, F775_31776, F775_06237, F775_42759, F775_30078, F775_10516, F775_15674, F775_21111, F775_21710, F775_04825, F775_06854, F775_08036, F775_29034, F775_04791, F775_42779, F775_13940, F775_03945, F775_08160, F775_19266, F775_24733,
F775_03513, F775_25027, F775_28209, F775_13514, F775_12138, F775_00940, F775_52589, F775_05867, F775_16974, F775_25077, F775_01256, F775_25386, F775_30761, F775_28328, F775_09791, F775_11944, F775_01311, F775_15085, F775_10054, F775_14088, F775_12909, F775_07670, F775_27421, F775_14668, F775_24954,
F775_17146, F775_14780, F775_08378, F775_05539, F775_52491, F775_06806, F775_10814, F775_43799, F775_10083, F775_03860, F775_08241, F775_16439, F775_17254, F775_10263, F775_07892, F775_00058, F775_28458, F775_03887, F775_30592, F775_15288, F775_31907, F775_29094, F775_43796, F775_23905, F775_30059,
F775_22148, F775_04212, F775_26758, F775_24609, F775_00651, F775_30923, F775_05962, F775_13485, F775_13451, F775_08531, F775_25163, F775_19828, F775_20737, F775_03583, F775_15799, F775_29733, F775_08560, F775_22232, F775_31404, F775_25806, F775_18403, EPlATAG00000000353, F775_52266, F775_19783, F775_02081,
F775_11458, EPlATAG00000001043, F775_13397, F775_01095, F775_42820, EPlATAG00000000942, F775_14420, F775_25407, F775_32036, F775_16254, F775_26510, F775_04803, F775_14742, F775_08814, F775_26118, F775_32382, F775_28032, F775_22298, F775_17621, F775_04066, F775_18951, F775_32616, F775_24010, F775_28559, F775_11188,
F775_14635, F775_24503, F775_28611, F775_06952, F775_10912, F775_19201, F775_18784, F775_20647, F775_20215, F775_15743, F775_30140, F775_24279, F775_24238, F775_29608, F775_20618, F775_03203, F775_25962, F775_26071, F775_30595, F775_30178, F775_17337, F775_07906, F775_14431, F775_17970, F775_00623,
F775_06032, F775_00967, F775_11826, F775_20261, F775_05668, F775_30776, F775_15724, F775_52688, F775_04056, F775_24584, F775_31097, F775_30341, F775_22734, F775_20266, F775_03944, F775_09860, F775_52054, F775_13445, F775_16959, F775_30676, F775_32761, F775_00640, F775_26111, F775_31212, F775_19525,
F775_08515, F775_12211, F775_16956, F775_03035, F775_42342, F775_28656, F775_17451, F775_02765, F775_42393, F775_28715, F775_27502, F775_00843, F775_06611, F775_26151, F775_18903, F775_42277, F775_10779, F775_19449, F775_29124, F775_06389, F775_18370, F775_22845, F775_27678, F775_28075, F775_01429,
F775_04360, F775_30704, F775_10532, F775_02573, F775_02653, F775_05370, F775_02016, F775_18899, F775_27412, F775_03586, F775_26817, F775_10226, F775_16547, F775_18063, F775_42933, F775_12981, F775_07261, F775_15792, F775_12065, F775_52123, F775_06335, F775_06988, F775_18308, F775_31022, F775_27373,
F775_20649, F775_15971, F775_04775, F775_08394, F775_23773, F775_21890, F775_11017, F775_32752, F775_11734, F775_05199, F775_07991, F775_23798, F775_02460, F775_11133, F775_04053, EPlATAG00000001204, F775_06224, F775_42463, F775_31512, F775_25516, F775_04155, F775_17405, F775_02657, F775_22378, F775_31644,
F775_43594, F775_09414, F775_52670, F775_29909, F775_06507, F775_03493, F775_02934, F775_11331, F775_08426, F775_32579, F775_21341, F775_08294, F775_32854, F775_52623, F775_32661, F775_08145, F775_27471, F775_26449, F775_23045, F775_01605, F775_42800, F775_07568, F775_29990, F775_32448, F775_42438,
F775_14988, F775_22496, F775_52300, F775_32318, F775_29439, F775_04462, F775_05327, F775_01510, F775_02831, F775_32853, F775_00360, F775_32847, F775_20768, F775_42736, F775_06743, F775_43396, F775_05934, F775_16765, F775_22697, F775_10025, F775_22336, F775_32281, F775_27660, F775_25592, F775_06536,
F775_07770, F775_08156, F775_28312, F775_24341, F775_11797, F775_32515, F775_11072, F775_30790, F775_28569, F775_25315, F775_21830, F775_29362, F775_28777, F775_28495, F775_11569, F775_00681, F775_13712, F775_13967, F775_24306, F775_27443, F775_09668, F775_18978, F775_04086, F775_01051, F775_02722,
F775_27173, F775_26262, F775_20598, F775_04685, F775_06885, F775_19257, F775_06561, F775_26761, F775_06853, F775_02930, F775_30172, F775_04047, F775_52432, F775_26748, F775_08942, F775_17218, F775_11715, F775_17894, F775_06208, F775_06631, F775_19141, F775_24247, F775_31631, F775_12537, F775_30878,
F775_11780, F775_31460, F775_26135, F775_05857, F775_24978, F775_02121, F775_06258, F775_29243, F775_10285, F775_24882, F775_02779, F775_52525, EPlATAG00000000862, F775_14396, F775_26687, F775_05163, F775_04418, F775_21648, F775_15538, F775_30487, F775_19187, F775_29003, F775_29256, F775_00236, F775_13822,
F775_11881, F775_12598, F775_10894, F775_15963, F775_25414, F775_19586, F775_30550, F775_03000, F775_09263, F775_31530, F775_28747, F775_29647, F775_26026, F775_08762, F775_12404, F775_02443, F775_00427, F775_24695, F775_13384, F775_18910, F775_17665, F775_08742, F775_15086, F775_32067, F775_03434,
F775_30437, F775_43095, F775_42648, F775_17794, F775_06140, F775_21152, F775_08840, EPlATAG00000001271, F775_06575, F775_28809, F775_16000, F775_29941, F775_21099, F775_32158, F775_31246, F775_30169, F775_00737, F775_31136, F775_31229, F775_01557, F775_21208, F775_00164, F775_52053, F775_20985, F775_17513,
F775_28262, F775_09212, EPlATAG00000001099, F775_17524, F775_10001, F775_29760, F775_00594, F775_27051, F775_32958, F775_27220, F775_10645, F775_29106, F775_32258, F775_28622, F775_25078, F775_43774, F775_21955, F775_43307, F775_52172, F775_33293, F775_08074, F775_22944, F775_31693, F775_10614, F775_18031,
F775_06394, F775_23641, F775_27869, F775_29906, F775_18817, F775_43078, F775_32129, F775_13711, F775_07356, F775_27636, F775_02908, F775_14698, F775_52276, F775_12110, F775_18743, F775_00186, F775_23713, F775_06697, F775_18677, F775_18079, F775_28349, F775_32292, F775_17014, F775_30388, F775_27236,
F775_11490, F775_43730, F775_08014, F775_27369, F775_27648, F775_15262, F775_30942, F775_14574, F775_31374, F775_03149, F775_27870, F775_26421, F775_21903, F775_06755, F775_26707, F775_10509, F775_24649, F775_11250, F775_28666, F775_13574, F775_28362, F775_19694, F775_43041, F775_23921, F775_18914,
F775_17842, F775_01403, F775_18256, F775_13856, F775_09858, F775_24385, F775_03796, F775_03784, F775_06322, F775_06321, F775_01409, F775_01434, F775_20846, F775_25448, F775_30005, F775_25655, F775_10908, F775_07432, F775_27335, F775_42273, F775_07576, F775_31543, F775_27323, F775_17800, F775_06418,
F775_23452, F775_16333, F775_14460, F775_17920, F775_32457, F775_52633, F775_02345, F775_33238, F775_08136, F775_09848, F775_26778, F775_07785, F775_28289, F775_32555, F775_06420, F775_16247, F775_31624, F775_52371, F775_09419, F775_16920, F775_05994, F775_16234, F775_16272, F775_24880, F775_03189,
F775_30724, F775_08846, F775_31000, F775_29140, F775_02688, F775_02202, F775_11264, F775_03382, F775_21636, F775_10094, F775_25579, F775_17716, F775_05933, F775_09209, F775_21225, F775_18235, F775_30126, F775_28688, F775_07692, F775_42976, F775_02473, F775_03837, EPlATAG00000002827, F775_23333, F775_29185,
F775_21064, F775_31827, F775_12865, F775_22970, F775_24828, F775_52256, F775_26348, F775_19357, F775_09574, F775_26198, F775_28009, F775_19575, F775_24779, F775_24753, F775_19074, F775_23238, F775_33125, F775_06893, F775_29138, F775_03136, F775_07463, F775_22791, F775_30186, F775_03037, F775_21852,
F775_26657, F775_32913, F775_09369, F775_08253, F775_09387, F775_32231, F775_02323, F775_10566, F775_33190, F775_01673, F775_20400, F775_29666, F775_26596, F775_04271, F775_27588, F775_20760, F775_30999, F775_05602, F775_07237, F775_21188, F775_16339, F775_10243, F775_26962, F775_30962, F775_09227,
F775_31996, F775_06832, F775_17868, F775_29548, F775_24626, F775_17472, F775_42890, F775_05913, F775_01666, F775_06550, F775_10156, F775_52199, F775_13323, F775_19977, F775_31993, F775_26424, F775_16637, F775_21582, F775_52420, F775_05791, F775_30210, F775_42410, F775_11278, F775_19954, F775_52138,
F775_16701, F775_02891, F775_13457, F775_02743, F775_28426, F775_29968, F775_42750, F775_23611, F775_27383, F775_30449, F775_52516, F775_44015, F775_05792, F775_06769, F775_43675, F775_29392, F775_18998, F775_05483, F775_31771, F775_24721, F775_03188, F775_02624, F775_03710, F775_16321, F775_01117,
F775_10752, F775_25355, F775_13745, F775_13966, F775_07905, F775_20887, F775_13528, F775_00822, F775_29245, F775_27643, F775_16469, F775_14483, F775_18751, F775_00353, F775_15681, F775_52616, F775_08368, F775_07854, F775_29436, F775_06760, F775_18101, F775_23358, F775_05465, F775_25100, F775_23789,
F775_27021, F775_25805, F775_29258, F775_42876, F775_05699, F775_25494, F775_21844, F775_23639, F775_11343, F775_15692, F775_25717, F775_03960, F775_20758, F775_24020, F775_28547, F775_25472, F775_42376, F775_24173, F775_15539, F775_02795, F775_08542, F775_21836, F775_00620, F775_16281, F775_31695

Regulon: F775_25471 targets
